GMP biosynthesis in Phaeodactylibacter luteus

Class: Purine metabolism. Proteins placed by automatic annotation (unreviewed entries).

Sub-pathway: GMP from XMP (L-Gln route)
Step 1 of 1: GMP synthase (glutamine-hydrolyzing) (EC 6.3.5.2). Genes: guaA (FRY97_09595, A0A5C6RND1)
  XMP + L-glutamine + ATP + H2O = GMP + L-glutamate + AMP + diphosphate + 2 H(+) [RHEA:11680]
